AGORA2 Paeniclostridium sordellii SSCC33587: Biotin metabolism
Organism: Paeniclostridium sordellii SSCC33587
5 reactions and 7 genes.
Reactions are grouped by the subsystem they have in other AGORA2 strains.

1. 8-amino-7-oxononanoate synthase (AOXSr), EC 2.3.1.47
   L-alanine + H+ + Pimeloyl-CoA <=> 8-Amino-7-oxononanoate + CO2 + CoA  (cytoplasm)
   Genes: Paeniclostridium_sordellii_SSCC33587__.RAST.CDS.2599
   MetaNetX MNXR733

2. adenosylmethionine-8-amino-7-oxononanoate transaminase (AMAOTr), EC 2.6.1.62
   8-Amino-7-oxononanoate + S-Adenosyl-L-methionine <=> S-Adenosyl-4-methylthio-2-oxobutanoate + 7,8-Diaminononanoate  (cytoplasm)
   Genes: Paeniclostridium_sordellii_SSCC33587__.RAST.CDS.961
   MetaNetX MNXR700

3. dethiobiotin synthase (DBTS), EC 6.3.3.3
   ATP + CO2 + 7,8-Diaminononanoate => ADP + Dethiobiotin + 3 H+ + phosphate  (cytoplasm)
   Genes: Paeniclostridium_sordellii_SSCC33587__.RAST.CDS.960
   MetaNetX MNXR1455

4. Biotin synthase (BTS4), EC 2.8.1.6
   S-Adenosyl-L-methionine + Dethiobiotin + Sulfur => Biotin + 5-Deoxyadenosine + H+ + L-methionine  (cytoplasm)
   Genes: Paeniclostridium_sordellii_SSCC33587__.RAST.CDS.959
   MetaNetX MNXR81823

5. biotin-carboxyl-carrier-protein:carbon-dioxide ligase (ADP-forming) (BTNCLi)
   Holocarboxylase (biotin covalent bound to Lys residue of apoC) + ATP + Bicarbonate => ADP + Carboxybiotin-carboxyl-carrier protein + H+ + phosphate  (cytoplasm)
   Genes: Paeniclostridium_sordellii_SSCC33587__.RAST.CDS.3247 and unknown gene and Paeniclostridium_sordellii_SSCC33587__.RAST.CDS.1492 and Paeniclostridium_sordellii_SSCC33587__.RAST.CDS.1491

Genes: Paeniclostridium_sordellii_SSCC33587__.RAST.CDS.961, Paeniclostridium_sordellii_SSCC33587__.RAST.CDS.2599, Paeniclostridium_sordellii_SSCC33587__.RAST.CDS.3247, Paeniclostridium_sordellii_SSCC33587__.RAST.CDS.1492, Paeniclostridium_sordellii_SSCC33587__.RAST.CDS.1491, Paeniclostridium_sordellii_SSCC33587__.RAST.CDS.959, Paeniclostridium_sordellii_SSCC33587__.RAST.CDS.960